EMBL GEMs Brachyspira alvinipulli ATCC 51933: Glycine and Serine Metabolism
Organism: Brachyspira alvinipulli ATCC 51933
11 reactions and 11 genes.
The model file names no subsystems; reactions are grouped by the subsystem or pathway that their identifiers have in BiGG, VMH, KEGG or MetaCyc, so a group may be only a fragment of its pathway.

1. Alanine glyoxylate aminotransferase  irreversible, EC 2.6.1.44
   L-Alanine + Glyoxylate <=> Glycine + Pyruvate  (cytosol)
   Genes: WP_028328478.1

2. Glycine hydroxymethyltransferase, reversible, EC 2.1.2.1
   L-Serine + 5,6,7,8-Tetrahydrofolate <=> Glycine + H2O + 5,10-Methylenetetrahydrofolate  (cytosol)
   Genes: WP_028330575.1

3. Glycine C-acetyltransferase, EC 2.3.1.37
   Acetyl-CoA + Glycine <=> L-2-Amino-3-oxobutanoate + CoA  (cytosol)

4. D-serine dehydrogenase
   NADP+ + D-Serine <=> 2-Aminomalonate semialdehyde + H+ + NADPH  (cytosol)
   Genes: WP_028330314.1

5. L-serine dehydrogenase, EC 1.1.1.276
   NADP+ + L-Serine <=> 2-Aminomalonate semialdehyde + H+ + NADPH  (cytosol)
   Genes: WP_028330314.1

6. Glycerate kinase, EC 2.7.1.31
   ATP + (R)-Glycerate => D-Glycerate 2-phosphate + ADP + H+  (cytosol)
   Genes: WP_028330326.1

7. Phosphoglycerate dehydrogenase, EC 1.1.1.95
   3-Phospho-D-glycerate + NAD+ => 3-Phosphohydroxypyruvate + H+ + NADH  (cytosol)
   Genes: WP_028328479.1

8. Phosphoserine transaminase, EC 2.6.1.52
   3-Phosphohydroxypyruvate + L-Glutamate => 2-Oxoglutarate + O-Phospho-L-serine  (cytosol)
   Genes: WP_028328488.1

9. Phosphoserine phosphatase (L-serine), EC 3.1.3.3
   H2O + O-Phospho-L-serine => Phosphate + L-Serine  (cytosol)
   Genes: WP_028328480.1 or WP_028329807.1

10. L-serine deaminase, EC 4.3.1.19
   L-Serine => Ammonium + Pyruvate  (cytosol)
   Genes: WP_028330750.1 and WP_028330751.1

11. D-serine deaminase, EC 4.3.1.18
   D-Serine => Ammonium + Pyruvate  (cytosol)
   Genes: WP_028331178.1